Organism: Zea mays
Source: MapMan bin assignment (PLAZA 5.0)

Catalytic component (2):
- LOC100191841 (Isocitrate dehydrogenase [NAD] catalytic subunit 5 mitochondrial)
- LOC100283574 (3-isopropylmalate dehydrogenase)

Regulatory component (2):
LOC100272953, LOC542698

MapMan bin: Cellular respiration > tricarboxylic acid cycle > isocitrate dehydrogenase heterodimer
Identifier: 2.3.3
Parent bin: Cellular respiration > tricarboxylic acid cycle
Child terms with annotated genes: Cellular respiration > tricarboxylic acid cycle > isocitrate dehydrogenase heterodimer > catalytic component (2); Cellular respiration > tricarboxylic acid cycle > isocitrate dehydrogenase heterodimer > regulatory component (2)
